A KEGG organism pathway
Organism: Clostridium estertheticum (Prokaryotes > Bacteria > Clostridia > Clostridium)
Projected from a reference pathway through KEGG orthologs, so not all of it need apply to this organism.

## Reactions
* Enzyme N6-(dihydrolipoyl)lysine <=> Enzyme N6-(lipoyl)lysine. Enzyme N6-(dihydrolipoyl)lysine + NAD+ <=> Enzyme N6-(lipoyl)lysine + NADH + H+ (R07618, EC 1.8.1.4). Catalysed by dihydrolipoyl dehydrogenase: A7L45_15515.
* Dihydrolipoylprotein <=> Lipoylprotein. Dihydrolipoylprotein + NAD+ <=> Lipoylprotein + NADH + H+ (R03815, EC 1.8.1.4). Catalysed by dihydrolipoyl dehydrogenase: A7L45_15515.

Name of this pathway: Lipoic acid metabolism - Clostridium estertheticum
KEGG pathway ceu00785
Class: Metabolism > Metabolism of cofactors and vitamins

## Modules complete in this genome
* Pyruvate oxidation, pyruvate => acetyl-CoA (M00307)
